# RNA biosynthesis > transcriptional regulation > Homeobox  transcription factor superfamily > transcription factor (PINTOX)

Organism: Sorghum bicolor
Source: MapMan bin assignment (PLAZA 5.0)

Genes assigned to this bin (1):
- LOC8082250 (protein OVEREXPRESSOR OF CATIONIC PEROXIDASE 3)

Identifier: 15.5.3.10
Parent bin: RNA biosynthesis > transcriptional regulation > Homeobox  transcription factor superfamily
